Pentose phosphate pathway - Frischella perrara
KEGG pathway fpp00030
Organism: Frischella perrara (Prokaryotes > Bacteria > other Gammaproteobacteria > Frischella)
The steps and any description are KEGG's general ones. This genome's genes are matched to them by orthology.
Class: Metabolism > Carbohydrate metabolism

The pentose phosphate pathway is a process of glucose turnover that produces NADPH as reducing equivalents and pentoses as essential parts of nucleotides. There are two different phases in the pathway. One is irreversible oxidative phase in which glucose-6P is converted to ribulose-5P by oxidative decarboxylation, and NADPH is generated. The other is reversible non-oxidative phase in which phosphorylated sugars are interconverted to generate xylulose-5P, ribulose-5P, and ribose-5P. Phosphoribosyl pyrophosphate (PRPP) formed from ribose-5P is an activated compound used in the biosynthesis of histidine and purine/pyrimidine nucleotides. This pathway map also shows the Entner-Doudoroff pathway where 6-P-gluconate is dehydrated and then cleaved into pyruvate and glyceraldehyde-3P.

Pentose phosphate pathway (Pentose phosphate cycle) (module M00004, complete in this genome)
1) beta-D-Glucose 6-phosphate => D-Glucono-1,5-lactone 6-phosphate. beta-D-Glucose 6-phosphate + NADP+ <=> D-Glucono-1,5-lactone 6-phosphate + NADPH + H+ (R02736, EC 1.1.1.363, 1.1.1.49). Catalysed by glucose-6-phosphate 1-dehydrogenase: FPB0191_01676. Alternatively: beta-D-Glucose 6-phosphate + NAD+ <=> D-Glucono-1,5-lactone 6-phosphate + NADH + H+ (R10907, EC 1.1.1.363). Catalysed by glucose-6-phosphate 1-dehydrogenase: FPB0191_01676.
2) D-Glucono-1,5-lactone 6-phosphate => 6-Phospho-D-gluconate. D-Glucono-1,5-lactone 6-phosphate + H2O <=> 6-Phospho-D-gluconate (R02035, EC 3.1.1.31). Catalysed by 6-phosphogluconolactonase: FPB0191_01677.
3) 6-Phospho-D-gluconate => D-Ribulose 5-phosphate. 6-Phospho-D-gluconate + NADP+ <=> D-Ribulose 5-phosphate + CO2 + NADPH + H+ (R01528, EC 1.1.1.44). Catalysed by 6-phosphogluconate dehydrogenase: FPB0191_00831. Alternatively: 6-Phospho-D-gluconate + NAD+ <=> D-Ribulose 5-phosphate + CO2 + NADH + H+ (R10221, EC 1.1.1.343). Catalysed by 6-phosphogluconate dehydrogenase: FPB0191_00831.
4) D-Ribulose 5-phosphate <=> D-Xylulose 5-phosphate (R01529, EC 5.1.3.1). Catalysed by ribulose-phosphate 3-epimerase: FPB0191_02040.
5) From the product of step 3: D-Ribulose 5-phosphate <=> D-Ribose 5-phosphate. D-Ribose 5-phosphate <=> D-Ribulose 5-phosphate (R01056, EC 5.3.1.6). Catalysed by ribose 5-phosphate isomerase A: FPB0191_00016.
6) D-Ribose 5-phosphate + D-Xylulose 5-phosphate <=> Sedoheptulose 7-phosphate + D-Glyceraldehyde 3-phosphate. Sedoheptulose 7-phosphate + D-Glyceraldehyde 3-phosphate <=> D-Ribose 5-phosphate + D-Xylulose 5-phosphate (R01641, EC 2.2.1.1). Catalysed by transketolase: FPB0191_00497.
7) Sedoheptulose 7-phosphate + D-Glyceraldehyde 3-phosphate <=> D-Erythrose 4-phosphate + D-Fructose 6-phosphate (R08575, EC 2.2.1.2). Catalysed by transaldolase: FPB0191_00498.
8) D-Erythrose 4-phosphate + D-Xylulose 5-phosphate <=> D-Fructose 6-phosphate + D-Glyceraldehyde 3-phosphate. D-Fructose 6-phosphate + D-Glyceraldehyde 3-phosphate <=> D-Erythrose 4-phosphate + D-Xylulose 5-phosphate (R01067, EC 2.2.1.1). Catalysed by transketolase: FPB0191_00497.
9) D-Fructose 6-phosphate <=> alpha-D-Glucose 6-phosphate. alpha-D-Glucose 6-phosphate <=> D-Fructose 6-phosphate (R13199, EC 5.3.1.9). Catalysed by glucose-6-phosphate isomerase: FPB0191_00087.
10) alpha-D-Glucose 6-phosphate <=> beta-D-Glucose 6-phosphate (R02739, EC 5.3.1.9). Catalysed by glucose-6-phosphate isomerase: FPB0191_00087.

Formaldehyde assimilation, ribulose monophosphate pathway (module M00345, partly present)
1) D-Ribulose 5-phosphate + Formaldehyde <=> D-arabino-Hex-3-ulose 6-phosphate. Reaction R05338. No gene is listed for this step.
2) D-arabino-Hex-3-ulose 6-phosphate <=> D-Fructose 6-phosphate. Reaction R05339. No gene is listed for this step.
3) D-Fructose 6-phosphate => D-Fructose 1,6-bisphosphate. ATP + D-Fructose 6-phosphate <=> ADP + D-Fructose 1,6-bisphosphate (R00756, EC 2.7.1.11). Catalysed by 6-phosphofructokinase 1: FPB0191_00058.
4) D-Fructose 1,6-bisphosphate <=> D-Glyceraldehyde 3-phosphate. D-Fructose 1,6-bisphosphate <=> Glycerone phosphate + D-Glyceraldehyde 3-phosphate (R01068, EC 4.1.2.13). Catalysed by fructose-bisphosphate aldolase, class II: FPB0191_02249.

Further reactions
D-Ribose 5-phosphate <=> 5-Phospho-alpha-D-ribose 1-diphosphate. ATP + D-Ribose 5-phosphate <=> AMP + 5-Phospho-alpha-D-ribose 1-diphosphate (R01049, EC 2.7.6.1). Catalysed by ribose-phosphate pyrophosphokinase: FPB0191_00399.
alpha-D-Glucose 6-phosphate <=> beta-D-Fructose 6-phosphate (R02740, EC 5.3.1.9). Catalysed by glucose-6-phosphate isomerase: FPB0191_00087.
alpha-D-Ribose 1-phosphate <=> D-Ribose 5-phosphate (R01057, EC 5.4.2.2, 5.4.2.7). Catalysed by phosphoglucomutase: FPB0191_00422; phosphopentomutase: FPB0191_01668.
2-Deoxy-D-ribose 1-phosphate <=> 2-Deoxy-D-ribose 5-phosphate (R02749, EC 5.4.2.7). Catalysed by phosphopentomutase: FPB0191_01668.
2-Deoxy-D-ribose 5-phosphate <=> D-Glyceraldehyde 3-phosphate. 2-Deoxy-D-ribose 5-phosphate <=> D-Glyceraldehyde 3-phosphate + Acetaldehyde (R01066, EC 4.1.2.4). Catalysed by deoxyribose-phosphate aldolase: FPB0191_01666, FPB0191_01884.
D-Glucose => D-Glucono-1,5-lactone. D-Glucose + Ubiquinone <=> D-Glucono-1,5-lactone + Ubiquinol (R06620, EC 1.1.5.2). Catalysed by quinoprotein glucose dehydrogenase: FPB0191_01675.

Modules complete in this genome
Pentose phosphate pathway (Pentose phosphate cycle) (M00004)
PRPP biosynthesis, ribose-5P => PRPP (M00005)
Pentose phosphate pathway, oxidative phase, glucose-6P => ribulose-5P (M00006)
Pentose phosphate pathway, non-oxidative phase, fructose-6P => ribose-5P (M00007)
